Organism: Fusarium pseudoanthophilum. Proteins placed by automatic annotation (unreviewed entries).

Sub-pathway: L-serine from 3-phospho-D-glycerate
Step 1 of 3: phosphoglycerate dehydrogenase (EC 1.1.1.95). Genes: FPANT_8571 (A0A8H5NWU5)
  (2R)-3-phosphoglycerate + NAD(+) = 3-phosphooxypyruvate + NADH + H(+) [RHEA:12641]
Step 1 of 3: phosphoglycerate dehydrogenase (EC 1.1.1.95); 2-oxoglutarate reductase (EC 1.1.1.399). Genes: FPANT_2063 (A0A8H5UWH5)
  (2R)-3-phosphoglycerate + NAD(+) = 3-phosphooxypyruvate + NADH + H(+) [RHEA:12641]
  (R)-2-hydroxyglutarate + NAD(+) = 2-oxoglutarate + NADH + H(+) [RHEA:49612]
Step 2 of 3: phosphoserine transaminase (EC 2.6.1.52). Genes: FPANT_11580 (A0A8H5NQ25)
  O-phospho-L-serine + 2-oxoglutarate = 3-phosphooxypyruvate + L-glutamate [RHEA:14329]
  4-(phosphooxy)-L-threonine + 2-oxoglutarate = (R)-3-hydroxy-2-oxo-4-phosphooxybutanoate + L-glutamate [RHEA:16573]

Not placed at a step:
Other members. Genes: FPANT_10420 (A0A8H5NSE0)

Pathway: L-serine biosynthesis (amino-acid biosynthesis) in Fusarium pseudoanthophilum.
